Pathway: EGFR tyrosine kinase inhibitor resistance - Callithrix jacchus (white-tufted-ear marmoset)
KEGG pathway cjc01521
Organism: Callithrix jacchus (white-tufted-ear marmoset) (Eukaryotes > Animals > Mammals > Primates)
The steps and any description are KEGG's general ones. This genome's genes are matched to them by orthology.
Class: Human Diseases > Drug resistance: antineoplastic

Interactions and regulation (reference wiring, genes placed by orthology)
  Key: -> activation, -| inhibition, => induced expression, =| repressed expression, --- binding, -+- dissociation, ..> indirect effect, -/- lost interaction, ... state change.
  EGF -> EGFR; the complex of ERBB2 + EGFR; the complex of EGFR + ERBB3
  the complex of ERBB2 + EGFR -> JAK1/JAK2; SRC; GAB1; PLCG1/PLCG2; SHC1 group (SHC1, SHC2, SHC3, SHC4)
  SRC -> STAT3 (phosphorylation)
  JAK1/JAK2 -> STAT3 (phosphorylation)
  STAT3 --- STAT3
  GAB1 -> PIK3CB group (PIK3CB, PIK3CD, PIK3CA, PIK3R1, PIK3R2, PIK3R3)
  PIK3CB group -> Phosphatidylinositol-3,4,5-trisphosphate
  Phosphatidylinositol-3,4,5-trisphosphate -> AKT2/AKT3/AKT1
  AKT2/AKT3/AKT1 -> MTOR (phosphorylation)
  AKT2/AKT3/AKT1 -| BAD; GSK3B; FOXO3 (phosphorylation)
  FOXO3 => BCL2L11
  MTOR -> RPS6KB2/RPS6KB1 (phosphorylation)
  MTOR -| EIF4EBP1 (phosphorylation)
  RPS6KB2/RPS6KB1 -> RPS6 group (RPS6, 100393608 [RP-S6e], 100395673 [RP-S6e], 100398705 [RP-S6e], 103791583 [RP-S6e], 108589548 [RP-S6e], 118155347 [RP-S6e], 118155393 [RP-S6e])
  EIF4EBP1 -| EIF4E/EIF4E2/EIF4E1B
  SHC1 group -> GRB2
  GRB2 -> SOS2/SOS1
  SOS2/SOS1 -> HRAS group (HRAS, KRAS, NRAS, 108591807 [NRAS])
  HRAS group -> BRAF/RAF1/ARAF
  BRAF/RAF1/ARAF -> MAP2K1/MAP2K2 (phosphorylation)
  MAP2K1/MAP2K2 -> MAPK1/MAPK3 (phosphorylation)
  MAPK1/MAPK3 -| BCL2L11 (phosphorylation)
  BCL2L11 -> BAX
  BCL2L11 -| BCL2L1; BCL2
  BCL2L1 -| BAX
  BCL2 -| BAX
  PLCG1/PLCG2 -> Diacylglycerol
  Diacylglycerol -> PRKCA/PRKCB/PRKCG
  PRKCA/PRKCB/PRKCG -> BRAF/RAF1/ARAF (indirect effect)
  EGFR -> JAK1/JAK2; SRC; GAB1; PLCG1/PLCG2; SHC1 group
  the complex of EGFR + ERBB3 -> JAK1/JAK2; SRC; GAB1; PLCG1/PLCG2; SHC1 group
  TGFA -> EGFR; the complex of ERBB2 + EGFR; the complex of EGFR + ERBB3
  Gefitinib (JP19/USAN/INN) -| EGFR (missing interaction)
  Erlotinib (INN) -| EGFR (missing interaction)
  NRG1/NRG2 -> the complex of EGFR + ERBB3; the complex of ERBB3 + ERBB2
  the complex of ERBB3 + ERBB2 -> JAK1/JAK2; SRC; GAB1; PLCG1/PLCG2; SHC1 group
  PTEN -| Phosphatidylinositol-3,4,5-trisphosphate (missing interaction)
  HGF -> the complex of MET + ERBB3; MET
  MET -> ERBB3 (phosphorylation)
  MET -> JAK1/JAK2; SRC; GAB1; PLCG1/PLCG2; SHC1 group
  the complex of MET + ERBB3 -> JAK1/JAK2; SRC; GAB1; PLCG1/PLCG2; SHC1 group
  IGF1 -> IGF1R
  IGF1R -> JAK1/JAK2; SRC; GAB1; PLCG1/PLCG2; SHC1 group
  VEGFA -> KDR
  KDR -> JAK1/JAK2; SRC; GAB1; PLCG1/PLCG2; SHC1 group
  PDGFA group (PDGFA, PDGFB, PDGFC, PDGFD) -> PDGFRA/PDGFRB
  PDGFRA/PDGFRB -> JAK1/JAK2; SRC; GAB1; PLCG1/PLCG2; SHC1 group
  NF1 -| HRAS group (missing interaction)
  FGF2 -> FGFR2/FGFR3
  FGFR2/FGFR3 -> JAK1/JAK2; SRC; GAB1; PLCG1/PLCG2; SHC1 group
  GAS6 -> AXL
  AXL -> JAK1/JAK2; SRC; GAB1; PLCG1/PLCG2; SHC1 group
  IL6 -> IL6R
  IL6R -> JAK1/JAK2; SRC; GAB1; PLCG1/PLCG2; SHC1 group

Genes
  PIK3CB (100391655): phosphatidylinositol 4,5-bisphosphate 3-kinase catalytic subunit beta isoform isoform X2 [K00922; EC 2.7.1.153]
  PIK3CD (100398849): phosphatidylinositol 4,5-bisphosphate 3-kinase catalytic subunit delta isoform isoform X1 [K00922; EC 2.7.1.153]
  PIK3CA (100403494): phosphatidylinositol 4,5-bisphosphate 3-kinase catalytic subunit alpha isoform [K00922; EC 2.7.1.153]
  PTEN (100393460): phosphatidylinositol 3,4,5-trisphosphate 3-phosphatase and dual-specificity protein phosphatase PTEN [K01110; EC 3.1.3.16, 3.1.3.48, 3.1.3.67]
  PLCG1 (100397497): 1-phosphatidylinositol 4,5-bisphosphate phosphodiesterase gamma-1 [K01116; EC 3.1.4.11]
  BAD (100412880): bcl2-associated agonist of cell death isoform X2 [K02158]
  BAX (100391322): apoptosis regulator BAX isoform X1 [K02159]
  BCL2 (100408947): apoptosis regulator Bcl-2 [K02161]
  PIK3R1 (100392639): phosphatidylinositol 3-kinase regulatory subunit alpha isoform X2 [K02649]
  PIK3R2 (100406689): phosphatidylinositol 3-kinase regulatory subunit beta [K02649]
  PIK3R3 (100414659): phosphatidylinositol 3-kinase regulatory subunit gamma isoform X2 [K02649]
  PRKCA (100391814): protein kinase C alpha type [K02677; EC 2.7.11.13]
  HRAS (100406017): GTPase HRas [K02833]
  100393608: 40S ribosomal protein S6-like [K02991]
  100395673: 40S ribosomal protein S6-like [K02991]
  100398705: 40S ribosomal protein S6-like [K02991]
  RPS6 (100412650): 40S ribosomal protein S6 [K02991]
  103791583: 40S ribosomal protein S6-like [K02991]
  108589548: 40S ribosomal protein S6-like [K02991]
  118155347: 40S ribosomal protein S6 [K02991]
  118155393: 40S ribosomal protein S6 [K02991]
  GSK3B (100387683): glycogen synthase kinase-3 beta isoform X1 [K03083; EC 2.7.11.26]
  SOS2 (100410124): son of sevenless homolog 2 isoform X1 [K03099]
  SOS1 (100414931): son of sevenless homolog 1 isoform X1 [K03099]
  EIF4E (100395777): eukaryotic translation initiation factor 4E isoform X5 [K03259]
  EIF4E2 (100401386): eukaryotic translation initiation factor 4E type 2 isoform X1 [K03259]
  EIF4E1B (100415426): eukaryotic translation initiation factor 4E type 1B [K03259]
  EGF (100388651): pro-epidermal growth factor isoform X1 [K04357]
  PDGFA (100412906): platelet-derived growth factor subunit A isoform X4 [K04359]
  EGFR (100412158): epidermal growth factor receptor isoform X1 [K04361; EC 2.7.10.1]
  PDGFRA (100412331): platelet-derived growth factor receptor alpha precursor [K04363; EC 2.7.10.1]
  GRB2 (100395682): growth factor receptor-bound protein 2 [K04364]
  BRAF (100403091): serine/threonine-protein kinase B-raf isoform X2 [K04365; EC 2.7.11.1]
  RAF1 (100415300): RAF proto-oncogene serine/threonine-protein kinase isoform X1 [K04366; EC 2.7.11.1]
  MAP2K1 (100387394): dual specificity mitogen-activated protein kinase kinase 1 isoform X1 [K04368; EC 2.7.12.2]
  MAP2K2 (100393991): dual specificity mitogen-activated protein kinase kinase 2 [K04369; EC 2.7.12.2]
  MAPK1 (100400700): mitogen-activated protein kinase 1 [K04371; EC 2.7.11.24]
  MAPK3 (100404815): mitogen-activated protein kinase 3 [K04371; EC 2.7.11.24]
  JAK2 (100413251): tyrosine-protein kinase JAK2 [K04447; EC 2.7.10.2]
  AKT2 (100388080): RAC-beta serine/threonine-protein kinase isoform X1 [K04456; EC 2.7.11.1]
  AKT3 (100399039): RAC-gamma serine/threonine-protein kinase isoform X6 [K04456; EC 2.7.11.1]
  AKT1 (100404447): RAC-alpha serine/threonine-protein kinase isoform X1 [K04456; EC 2.7.11.1]
  BCL2L1 (100401978): bcl-2-like protein 1 [K04570]
  RPS6KB2 (100397180): ribosomal protein S6 kinase beta-2 [K04688; EC 2.7.11.1]
  RPS6KB1 (100409247): ribosomal protein S6 kinase beta-1 isoform X3 [K04688; EC 2.7.11.1]
  STAT3 (100389282): signal transducer and activator of transcription 3 isoform X1 [K04692]
  IL6R (100385661): interleukin-6 receptor subunit alpha precursor [K05055]
  ERBB2 (100391332): receptor tyrosine-protein kinase erbB-2 isoform X1 [K05083; EC 2.7.10.1]
  ERBB3 (100409758): receptor tyrosine-protein kinase erbB-3 [K05084; EC 2.7.10.1]
  IGF1R (100408399): insulin-like growth factor 1 receptor isoform X3 [K05087; EC 2.7.10.1]
  PDGFRB (100389852): platelet-derived growth factor receptor beta [K05089; EC 2.7.10.1]
  FGFR2 (100393573): fibroblast growth factor receptor 2 isoform X3 [K05093; EC 2.7.10.1]
  FGFR3 (100409938): fibroblast growth factor receptor 3 isoform X1 [K05094; EC 2.7.10.1]
  KDR (100407045): vascular endothelial growth factor receptor 2 isoform X1 [K05098; EC 2.7.10.1]
  MET (100408551): hepatocyte growth factor receptor [K05099; EC 2.7.10.1]
  AXL (100406692): tyrosine-protein kinase receptor UFO isoform X1 [K05115; EC 2.7.10.1]
  IL6 (100393440): interleukin-6 precursor [K05405]
  VEGFA (100389629): vascular endothelial growth factor A isoform X1 [K05448]
  PDGFC (100393010): platelet-derived growth factor C isoform X1 [K05450]
  PDGFD (100398033): platelet-derived growth factor D isoform X1 [K05450]
  NRG1 (100409658): neuregulin 1 [K05455]
  NRG2 (100391893): neuregulin 2 [K05456]
  IGF1 (100394985): insulin-like growth factor I isoform X2 [K05459]
  HGF (100385966): hepatocyte growth factor isoform X2 [K05460]
  GAS6 (100386810): growth arrest-specific protein 6 isoform X1 [K05464]
  SRC (100386165): proto-oncogene tyrosine-protein kinase Src isoform X1 [K05704; EC 2.7.10.2]
  PLCG2 (100390347): 1-phosphatidylinositol 4,5-bisphosphate phosphodiesterase gamma-2 [K05859; EC 3.1.4.11]
  SHC1 (100390337): SHC-transforming protein 1 isoform X5 [K06279]
  MTOR (100406608): serine/threonine-protein kinase mTOR [K07203; EC 2.7.11.1]
  EIF4EBP1 (100386453): eukaryotic translation initiation factor 4E-binding protein 1 [K07205]
  KRAS (118144179): GTPase KRas isoform X2 [K07827]
  NRAS (100414782): GTPase NRas isoform X2 [K07828]
  108591807: GTPase NRas-like [K07828]
  NF1 (100392547): neurofibromin isoform X10 [K08052]
  TGFA (100402888): protransforming growth factor alpha isoform X1 [K08774]
  ARAF (100387961): serine/threonine-protein kinase A-Raf isoform X1 [K08845; EC 2.7.11.1]
  FOXO3 (100406446): LOW QUALITY PROTEIN: forkhead box protein O3 [K09408]
  GAB1 (100406544): GRB2-associated-binding protein 1 isoform X1 [K09593]
  JAK1 (100385835): tyrosine-protein kinase JAK1 isoform X1 [K11217; EC 2.7.10.2]
  BCL2L11 (100399968): bcl-2-like protein 11 isoform X16 [K16341]
  PDGFB (100388628): platelet-derived growth factor subunit B isoform X1 [K17386]
  SHC2 (100415083): SHC-transforming protein 2 [K17447]
  SHC3 (100402406): SHC-transforming protein 3 isoform X2 [K17448]
  SHC4 (100392220): SHC-transforming protein 4 [K17449]
  FGF2 (118152209): fibroblast growth factor 2 isoform X1 [K18497]
  PRKCB (100410136): protein kinase C beta type isoform X1 [K19662; EC 2.7.11.13]
  PRKCG (100404028): protein kinase C gamma type isoform X1 [K19663; EC 2.7.11.13]
